Protein export - Rickettsia akari
KEGG pathway rak03060
Organism: Rickettsia akari (Prokaryotes > Bacteria > Alphaproteobacteria > Rickettsia)
The steps and any description are KEGG's general ones. This genome's genes are matched to them by orthology.
Class: Genetic Information Processing > Folding, sorting and degradation

Genes:
secY (A1C_05005): preprotein translocase subunit SecY [K03076]
secE (A1C_00980): preprotein translocase subunit SecE [K03073]
A1C_00595: protein-export membrane protein [K03075]
secD (A1C_04565): preprotein translocase subunit SecD [K03072]
secF (A1C_00855): preprotein translocase subunit SecF [K03074]
A1C_04560: preprotein translocase subunit YajC [K03210]
A1C_00405: putative inner membrane protein translocase component YidC [K03217]
A1C_04485: translocase [K03070; EC 7.4.2.8]
A1C_00545: preprotein translocase subunit SecB [K03071]
A1C_01230: Signal recognition particle protein [K03106; EC 3.6.5.4]
A1C_06030: Signal recognition particle-docking protein FtsY [K03110]
tatA (A1C_05705): twin argininte translocase protein [K03116]
A1C_06070: Sec-independent protein translocase protein TatC [K03118]
A1C_00865: Signal peptidase I [K03100; EC 3.4.21.89]
lspA (A1C_03040): lipoprotein signal peptidase [K03101; EC 3.4.23.36]
